Glycerol degradation via glycerol kinase pathway in Chaetorhynchus papuensis

Class: Polyol metabolism. Proteins placed by automatic annotation (unreviewed entries).

Other members. Genes: Gk_0 (CHAPAP_R01562, A0A7K8IA54), Gk_1 (CHAPAP_R10302, A0A7K8IDR3)
